Pathway: Pyruvate metabolism - Nitrosomonas europaea
KEGG pathway neu00620
Organism: Nitrosomonas europaea (Prokaryotes > Bacteria > Betaproteobacteria > Nitrosomonas)
The steps and any description are KEGG's general ones. This genome's genes are matched to them by orthology.
Class: Metabolism > Carbohydrate metabolism

Pyruvate oxidation, pyruvate => acetyl-CoA (module M00307, complete in this genome):
(1) Pyruvate + Thiamin diphosphate => 2-(alpha-Hydroxyethyl)thiamine diphosphate. Pyruvate + Thiamin diphosphate <=> 2-(alpha-Hydroxyethyl)thiamine diphosphate + CO2 (R00014, EC 1.2.4.1). Catalysed by pyruvate dehydrogenase E1 component: aceE (NE0361).
(2) 2-(alpha-Hydroxyethyl)thiamine diphosphate + Enzyme N6-(lipoyl)lysine <=> [Dihydrolipoyllysine-residue acetyltransferase] S-acetyldihydrolipoyllysine + Thiamin diphosphate (R03270, EC 1.2.4.1). Catalysed by pyruvate dehydrogenase E1 component: aceE.
(3) [Dihydrolipoyllysine-residue acetyltransferase] S-acetyldihydrolipoyllysine <=> Acetyl-CoA + Enzyme N6-(dihydrolipoyl)lysine. Acetyl-CoA + Enzyme N6-(dihydrolipoyl)lysine <=> CoA + [Dihydrolipoyllysine-residue acetyltransferase] S-acetyldihydrolipoyllysine (R02569, EC 2.3.1.12). Catalysed by pyruvate dehydrogenase E2 component (dihydrolipoyllysine-residue acetyltransferase): aceF (NE0360).
Alternative to steps 1-3: Pyruvate => Acetyl-CoA. Pyruvate + CoA + NAD+ <=> Acetyl-CoA + CO2 + NADH + H+ (R00209, EC 1.2.1.104). Catalysed by pyruvate dehydrogenase E1 component: aceE; dihydrolipoyl dehydrogenase: NE2157, lpdA3 (NE2319), NE0774; pyruvate dehydrogenase E2 component (dihydrolipoyllysine-residue acetyltransferase): aceF.
(4) Enzyme N6-(dihydrolipoyl)lysine <=> Enzyme N6-(lipoyl)lysine. Enzyme N6-(dihydrolipoyl)lysine + NAD+ <=> Enzyme N6-(lipoyl)lysine + NADH + H+ (R07618, EC 1.8.1.4). Catalysed by dihydrolipoyl dehydrogenase: NE2157, lpdA3, NE0774.

Phosphate acetyltransferase-acetate kinase pathway, acetyl-CoA => acetate (module M00579, complete in this genome):
(1) Acetyl-CoA <=> Acetyl phosphate. Acetyl-CoA + Orthophosphate <=> CoA + Acetyl phosphate (R00230, EC 2.3.1.8). Catalysed by phosphate acetyltransferase: pta (NE0298).
(2) Acetyl phosphate <=> Acetate. ATP + Acetate <=> ADP + Acetyl phosphate (R00315, EC 2.7.2.1). Catalysed by acetate kinase: ackA2 (NE2134).

CAM (Crassulacean acid metabolism), dark (module M00168, complete in this genome):
(1) Phosphoenolpyruvate + CO2 => Oxaloacetate. Orthophosphate + Oxaloacetate <=> H2O + Phosphoenolpyruvate + CO2 (R00345, EC 4.1.1.31). Catalysed by phosphoenolpyruvate carboxylase: ppc (NE0589).
(2) Oxaloacetate <=> (S)-Malate. (S)-Malate + NAD+ <=> Oxaloacetate + NADH + H+ (R00342, EC 1.1.1.37). Catalysed by malate dehydrogenase: NE0773.

Further reactions:
(S)-Malate <=> Pyruvate + CO2. (S)-Malate + NADP+ <=> Pyruvate + CO2 + NADPH + H+ (R00216, EC 1.1.1.40). Catalysed by malate dehydrogenase (oxaloacetate-decarboxylating)(NADP+): NE0438.
Pyruvate <=> Phosphoenolpyruvate. ATP + Pyruvate + H2O <=> AMP + Phosphoenolpyruvate + Orthophosphate (R00199, EC 2.7.9.2). Catalysed by pyruvate, water dikinase: ppsA (NE2359), ppsA (NE2366).
Phosphoenolpyruvate => Pyruvate. ATP + Pyruvate <=> ADP + Phosphoenolpyruvate (R00200, EC 2.7.1.40). Catalysed by pyruvate kinase: pykA1 (NE0325).
Acetate <=> Acetyl adenylate. ATP + Acetate <=> Diphosphate + Acetyl adenylate (R00316, EC 6.2.1.1). Catalysed by acetyl-CoA synthetase: NE2341.
Acetyl adenylate <=> Acetyl-CoA. Acetyl adenylate + CoA <=> AMP + Acetyl-CoA (R00236, EC 6.2.1.1). Catalysed by acetyl-CoA synthetase: NE2341.
Acetyl-CoA => Acetoacetyl-CoA. 2 Acetyl-CoA <=> CoA + Acetoacetyl-CoA (R00238, EC 2.3.1.9). Catalysed by acetyl-CoA C-acetyltransferase: bktB (NE2262).
Acetyl-CoA => Malonyl-CoA. ATP + Acetyl-CoA + HCO3- <=> ADP + Orthophosphate + Malonyl-CoA (R00742, EC 6.4.1.2). Catalysed by acetyl-CoA carboxylase, biotin carboxylase subunit: accC1 (NE0653); acetyl-CoA carboxylase carboxyl transferase subunit alpha: accA (NE1021); acetyl-CoA carboxylase carboxyl transferase subunit beta: accD (NE0695); acetyl-CoA carboxylase biotin carboxyl carrier protein: accB1 (NE0652).
Acetyl-CoA => alpha-Isopropylmalate. alpha-Isopropylmalate + CoA <=> Acetyl-CoA + 3-Methyl-2-oxobutanoic acid + H2O (R01213, EC 2.3.3.13). Catalysed by 2-isopropylmalate synthase: leuA1 (NE1320).
(R)-Lactate <=> Pyruvate. (R)-Lactate + NAD+ <=> Pyruvate + NADH + H+ (R00704, EC 1.1.1.28). Catalysed by D-lactate dehydrogenase: ldhA (NE0899).
Phosphoenolpyruvate => Pyruvate. Nucleoside triphosphate + Pyruvate <=> NDP + Phosphoenolpyruvate (R02320, EC 2.7.1.40). Catalysed by pyruvate kinase: pykA1.
(S)-Malate <=> Fumarate. (S)-Malate <=> Fumarate + H2O (R01082, EC 4.2.1.2). Catalysed by fumarate hydratase, class II: fumC (NE2286).
Ethanol <=> Acetaldehyde. Ethanol + NADP+ <=> Acetaldehyde + NADPH + H+ (R00746, EC 1.1.1.2). Catalysed by alcohol dehydrogenase (NADP+): NE0820.
Ethanol <=> Acetaldehyde. Ethanol + NAD+ <=> Acetaldehyde + NADH + H+ (R00754, EC 1.1.1.1). Catalysed by S-(hydroxymethyl)glutathione dehydrogenase / alcohol dehydrogenase: adhC1 (NE0907).
(R)-S-Lactoylglutathione => (R)-Lactate. (R)-S-Lactoylglutathione + H2O <=> Glutathione + (R)-Lactate (R01736, EC 3.1.2.6). Catalysed by hydroxyacylglutathione hydrolase: NE0138.
(R)-S-Lactoylglutathione <=> Methylglyoxal. (R)-S-Lactoylglutathione <=> Glutathione + Methylglyoxal (R02530, EC 4.4.1.5). Catalysed by lactoylglutathione lyase: gloA (NE1427).

Compounds on the reference map, across all species:
Pyruvate; Acetyl-CoA; Acetate; Oxaloacetate; Succinate; Formate; Thiamin diphosphate; Phosphoenolpyruvate; Malonyl-CoA; Acetaldehyde; Fumarate; (S)-Malate; (S)-Lactate; Acetyl phosphate; (R)-Lactate; Acetoacetyl-CoA; (S)-Lactaldehyde; Ethanol; Methylglyoxal; (R)-Lactaldehyde; (R)-2-Hydroxybutane-1,2,4-tricarboxylate; (R)-2-Ethylmalate; alpha-Isopropylmalate; Acetylenedicarboxylate; (R)-S-Lactoylglutathione; 2-Hydroxyethylenedicarboxylate; 2-(alpha-Hydroxyethyl)thiamine diphosphate; Acetyl adenylate; 2-Propylmalate; Enzyme N6-(lipoyl)lysine; Enzyme N6-(dihydrolipoyl)lysine; [Dihydrolipoyllysine-residue acetyltransferase] S-acetyldihydrolipoyllysine

Modules complete in this genome:
Phosphate acetyltransferase-acetate kinase pathway, acetyl-CoA => acetate (M00579)
CAM (Crassulacean acid metabolism), dark (M00168)
Pyruvate oxidation, pyruvate => acetyl-CoA (M00307)

Related pathways:
Glycolysis / Gluconeogenesis; Citrate cycle (TCA cycle); Fatty acid biosynthesis; Alanine, aspartate and glutamate metabolism; Glycine, serine and threonine metabolism; Valine, leucine and isoleucine biosynthesis; Lysine biosynthesis; Glyoxylate and dicarboxylate metabolism; Propanoate metabolism; Butanoate metabolism; Nicotinate and nicotinamide metabolism
